CMP-3-deoxy-D-manno-octulosonate biosynthesis in Paraburkholderia sartisoli

Class: Nucleotide-sugar biosynthesis. Proteins placed by automatic annotation (unreviewed entries).

Sub-pathway: CMP-3-deoxy-D-manno-octulosonate from 3-deoxy-D-manno-octulosonate and CTP
Step 1 of 1: 3-deoxy-manno-octulosonate cytidylyltransferase (EC 2.7.7.38). Genes: kdsB (SAMN05192564_101440, A0A1H3YT33)
  3-deoxy-alpha-D-manno-oct-2-ulosonate + CTP = CMP-3-deoxy-beta-D-manno-octulosonate + diphosphate [RHEA:23448]
